Organism: Salsuginibacillus halophilus. Proteins placed by automatic annotation (unreviewed entries).

Sub-pathway: L-homoserine from L-aspartate
Step 1 of 3: aspartate kinase (EC 2.7.2.4). Genes: B0H94_10278 (A0A2P8HX63), B0H94_101154 (A0A2P8HYK9)
  L-aspartate + ATP = 4-phospho-L-aspartate + ADP [RHEA:23776]
Step 2 of 3: aspartate-semialdehyde dehydrogenase (EC 1.2.1.11). Genes: asd (B0H94_101153, A0A2P8HYF4)
  L-aspartate 4-semialdehyde + phosphate + NADP(+) = 4-phospho-L-aspartate + NADPH + H(+) [RHEA:24284]
Step 3 of 3: homoserine dehydrogenase (EC 1.1.1.3). Genes: B0H94_10864 (A0A2P8HE11), B0H94_103189 (A0A2P8HWH6)
  L-homoserine + NADP(+) = L-aspartate 4-semialdehyde + NADPH + H(+) [RHEA:15761]

Sub-pathway: L-methionine from L-homocysteine (MetH route)
Step 1 of 1: methionine synthase (EC 2.1.1.13). Genes: B0H94_10384 (A0A2P8HW51)
  (6S)-5-methyl-5,6,7,8-tetrahydrofolate + L-homocysteine = (6S)-5,6,7,8-tetrahydrofolate + L-methionine [RHEA:11172]

Sub-pathway: O-acetyl-L-homoserine from L-homoserine
Step 1 of 1: homoserine O-acetyltransferase (EC 2.3.1.31). Genes: metAA (B0H94_101248, A0A2P8HYU8)
  L-homoserine + acetyl-CoA = O-acetyl-L-homoserine + CoA [RHEA:13701]

Not placed at a step:
Other members. Genes: B0H94_11180 (A0A2P8HAJ7)

Pathway: L-methionine biosynthesis via de novo pathway (amino-acid biosynthesis) in Salsuginibacillus halophilus.
